Pathway: Phenylalanine, tyrosine and tryptophan biosynthesis - Kwoniella botswanensis
KEGG pathway kbo00400
Organism: Kwoniella botswanensis (Eukaryotes > Fungi > Basidiomycetes > Tremellomycetes)
Projected from a reference pathway through KEGG orthologs, so not all of it need apply to this organism.
Only part of this genome's gene assignments is listed here.
Class: Metabolism > Amino acid metabolism

## Tyrosine biosynthesis, chorismate => HPP => tyrosine (module M00025, complete in this genome)
(1) Chorismate <=> Prephenate (R01715, EC 5.4.99.5). Catalysed by chorismate mutase: L199_001572 (90012559).
(2) Prephenate <=> 3-(4-Hydroxyphenyl)pyruvate. Prephenate + NADP+ <=> 3-(4-Hydroxyphenyl)pyruvate + CO2 + NADPH + H+ (R01730, EC 1.3.1.13). Catalysed by prephenate dehydrogenase (NADP+): L199_002798 (90013784).
(3) 3-(4-Hydroxyphenyl)pyruvate <=> L-Tyrosine. L-Tyrosine + 2-Oxoglutarate <=> 3-(4-Hydroxyphenyl)pyruvate + L-Glutamate (R00734, EC 2.6.1.1, 2.6.1.5, 2.6.1.57, 2.6.1.9). Catalysed by histidinol-phosphate aminotransferase: L199_008282 (90019266); aromatic amino acid aminotransferase I / 2-aminoadipate transaminase: L199_004997 (90015981); aspartate aminotransferase, mitochondrial: L199_001659 (90012646), L199_001663 (90012650).

## Further reactions
* Phosphoenolpyruvate + D-Erythrose 4-phosphate => 2-Dehydro-3-deoxy-D-arabino-heptonate 7-phosphate. Phosphoenolpyruvate + D-Erythrose 4-phosphate + H2O <=> 2-Dehydro-3-deoxy-D-arabino-heptonate 7-phosphate + Orthophosphate (R01826, EC 2.5.1.54). Catalysed by 3-deoxy-7-phosphoheptulonate synthase: L199_004879 (90015863), L199_007115 (90018099).
* 5-O-(1-Carboxyvinyl)-3-phosphoshikimate => Chorismate. 5-O-(1-Carboxyvinyl)-3-phosphoshikimate <=> Chorismate + Orthophosphate (R01714, EC 4.2.3.5). Catalysed by chorismate synthase: L199_001114 (90012101).
* Indoleglycerol phosphate <=> L-Tryptophan. L-Serine + Indoleglycerol phosphate <=> L-Tryptophan + D-Glyceraldehyde 3-phosphate + H2O (R02722, EC 4.2.1.20). Catalysed by tryptophan synthase: L199_001414 (90012401).
* Phenylpyruvate <=> L-Phenylalanine. L-Phenylalanine + 2-Oxoglutarate <=> Phenylpyruvate + L-Glutamate (R00694, EC 2.6.1.1, 2.6.1.5, 2.6.1.57, 2.6.1.9). Catalysed by histidinol-phosphate aminotransferase: L199_008282; aromatic amino acid aminotransferase I / 2-aminoadipate transaminase: L199_004997; aspartate aminotransferase, mitochondrial: L199_001659, L199_001663.

## Modules complete in this genome
* Tyrosine biosynthesis, chorismate => HPP => tyrosine (M00025)
